Organism: Thalassotalea euphylliae. Proteins placed by automatic annotation (unreviewed entries).

Sub-pathway: L-glutamate and succinate from L-arginine
Step 2 of 5: N-succinylarginine dihydrolase (EC 3.5.3.23). Genes: astB (DXX94_17770, A0A3E0U604)
  N(2)-succinyl-L-arginine + 2 H2O + 2 H(+) = N(2)-succinyl-L-ornithine + 2 NH4(+) + CO2 [RHEA:19533]
Step 4 of 5: succinylglutamate-semialdehyde dehydrogenase (EC 1.2.1.71). Genes: astD (DXX94_09475, A0A3E0U2I3)
  N-succinyl-L-glutamate 5-semialdehyde + NAD(+) + H2O = N-succinyl-L-glutamate + NADH + 2 H(+) [RHEA:10812]
Step 5 of 5: succinylglutamate desuccinylase (EC 3.5.1.96). Genes: astE (DXX94_18690, A0A3E0TIU0)
  N-succinyl-L-glutamate + H2O = L-glutamate + succinate [RHEA:15169]

Pathway: L-arginine degradation via AST pathway (amino-acid degradation) in Thalassotalea euphylliae.
